# Phosphotransferase system (PTS) - Xanthomonas hydrangeae
KEGG pathway xhd02060
Organism: Xanthomonas hydrangeae (Prokaryotes > Bacteria > other Gammaproteobacteria > Xanthomonas)
Projected from a reference pathway through KEGG orthologs, so not all of it need apply to this organism.
Class: Environmental Information Processing > Membrane transport

[Interactions and regulation (reference wiring, genes placed by orthology)]
ptsI activates ptsH by phosphorylation.
ptsH activates LMG31886_13790 [manXa] by phosphorylation.
LMG31886_13790 [manXa] is linked to D-Mannose 6-phosphate (relation type not given).
ptsI activates ptsH/LMG31886_17870 [fruB] by phosphorylation.
ptsH/LMG31886_17870 [fruB] activates fruA by phosphorylation.
D-Mannose is linked to LMG31886_13790 [manXa] (relation type not given).
lacC is linked to beta-D-Fructose 1,6-bisphosphate (relation type not given).
Nitrogen is linked to LMG31886_13820 [ptsN] (relation type not given).

[Genes]
ptsI (LMG31886_13770): Phosphoenolpyruvate-protein phosphotransferase [K08483; EC 2.7.3.9]
ptsH (LMG31886_13780): Phosphocarrier protein HPr [K02784]
LMG31886_13790: hypothetical protein [K02793; EC 2.7.1.191]
LMG31886_17870: hypothetical protein [K23993; EC 2.7.3.9, 2.7.1.202]
fruA (LMG31886_17850): PTS system fructose-specific EIIB'BC component [K02770; EC 2.7.1.202]
lacC (LMG31886_17860): Tagatose-6-phosphate kinase [K00882; EC 2.7.1.56]
LMG31886_13820: hypothetical protein [K02806; EC 2.7.1.-]
